# Protein biosynthesis > translation initiation > Pre-Initiation Complex (PIC) module > eIF2 Met-tRNA binding factor activity > eIF2-GDP recycling complex (eIF2B) > component eIF2B-beta

Organism: Aquilegia oxysepala
Source: MapMan bin assignment (PLAZA 5.0)

Genes assigned to this bin (1):
- Aqoxy2G00338

Identifier: 17.4.1.2.3.2
Parent bin: Protein biosynthesis > translation initiation > Pre-Initiation Complex (PIC) module > eIF2 Met-tRNA binding factor activity > eIF2-GDP recycling complex (eIF2B)
